# Arginine and proline metabolism - Paenalcaligenes hominis
KEGG pathway phn00330
Organism: Paenalcaligenes hominis (Prokaryotes > Bacteria > Betaproteobacteria > Paenalcaligenes)
Projected from a reference pathway through KEGG orthologs, so not all of it need apply to this organism.
Class: Metabolism > Amino acid metabolism

## Proline biosynthesis, glutamate => proline (module M00015, complete in this genome)
1. L-Glutamate => L-Glutamyl 5-phosphate. ATP + L-Glutamate <=> ADP + L-Glutamyl 5-phosphate (R00239, EC 2.7.2.11). Catalysed by glutamate 5-kinase: PAEH1_06810.
2. L-Glutamyl 5-phosphate => L-Glutamate 5-semialdehyde. L-Glutamate 5-semialdehyde + Orthophosphate + NADP+ <=> L-Glutamyl 5-phosphate + NADPH + H+ (R03313, EC 1.2.1.41). Catalysed by glutamate-5-semialdehyde dehydrogenase: PAEH1_04895.
3. L-Glutamate 5-semialdehyde <=> (S)-1-Pyrroline-5-carboxylate. L-Glutamate 5-semialdehyde <=> (S)-1-Pyrroline-5-carboxylate + H2O (R03314). Non-enzymatic.
4. (S)-1-Pyrroline-5-carboxylate <=> L-Proline. L-Proline + NADP+ <=> (S)-1-Pyrroline-5-carboxylate + NADPH + H+ (R01251, EC 1.5.1.2). Catalysed by pyrroline-5-carboxylate reductase: PAEH1_01930.

## Further reactions
S-Adenosylmethioninamine + Putrescine => Spermidine. S-Adenosylmethioninamine + Putrescine <=> 5'-Methylthioadenosine + Spermidine (R01920, EC 2.5.1.16). Catalysed by spermidine synthase: PAEH1_04640.
N-Acetylputrescine => N4-Acetylaminobutanal. N-Acetylputrescine + H2O + Oxygen <=> N4-Acetylaminobutanal + Ammonia + Hydrogen peroxide (R04025, EC 1.4.3.4). Catalysed by monoamine oxidase: PAEH1_06905.
(S)-1-Pyrroline-5-carboxylate <=> L-Proline. L-Proline + NAD+ <=> (S)-1-Pyrroline-5-carboxylate + NADH + H+ (R01248, EC 1.5.1.2). Catalysed by pyrroline-5-carboxylate reductase: PAEH1_01930.
N-Methylhydantoin <=> N-Carbamoylsarcosine. ATP + N-Methylhydantoin + 2 H2O <=> ADP + Orthophosphate + N-Carbamoylsarcosine (R03187, EC 3.5.2.14). Catalysed by N-methylhydantoinase A: PAEH1_09265.
L-1-Pyrroline-3-hydroxy-5-carboxylate => Hydroxyproline. Hydroxyproline + NAD+ <=> L-1-Pyrroline-3-hydroxy-5-carboxylate + NADH + H+ (R03291, EC 1.5.1.2). Catalysed by pyrroline-5-carboxylate reductase: PAEH1_01930.
L-1-Pyrroline-3-hydroxy-5-carboxylate => Hydroxyproline. Hydroxyproline + NADP+ <=> L-1-Pyrroline-3-hydroxy-5-carboxylate + NADPH + H+ (R03293, EC 1.5.1.2). Catalysed by pyrroline-5-carboxylate reductase: PAEH1_01930.
L-erythro-4-Hydroxyglutamate => (4R)-4-Hydroxy-2-oxoglutarate. D-Aspartate + (4R)-4-Hydroxy-2-oxoglutarate <=> Oxaloacetate + L-erythro-4-Hydroxyglutamate (R05053, EC 2.6.1.21). Catalysed by D-alanine transaminase: PAEH1_09460.
1-Pyrroline-2-carboxylate => L-Proline. L-Proline + NAD+ <=> 1-Pyrroline-2-carboxylate + NADH + H+ (R01246, EC 1.5.1.1). Catalysed by 1-piperideine-2-carboxylate/1-pyrroline-2-carboxylate reductase [NAD(P)H]: PAEH1_12825.
1-Pyrroline-2-carboxylate => L-Proline. L-Proline + NADP+ <=> 1-Pyrroline-2-carboxylate + NADPH + H+ (R01249, EC 1.5.1.1). Catalysed by 1-piperideine-2-carboxylate/1-pyrroline-2-carboxylate reductase [NAD(P)H]: PAEH1_12825.

## Modules complete in this genome
Proline biosynthesis, glutamate => proline (M00015)
